Tetrahydrofolate biosynthesis in Smithornis capensis

Class: Cofactor biosynthesis. Proteins placed by automatic annotation (unreviewed entries).

Sub-pathway: 5,6,7,8-tetrahydrofolate from 7,8-dihydrofolate
Step 1 of 1: dihydrofolate reductase (EC 1.5.1.3). Genes: Dhfr (SMICAP_R05120, A0A7K8QQL1)
  (6S)-5,6,7,8-tetrahydrofolate + NADP(+) = 7,8-dihydrofolate + NADPH + H(+) [RHEA:15009]
